wax esters biosynthesis II in Hypericibacter adhaerens
Subsystem of Hypericibacter-adhaerens (paromita98/RECONSTRUCTION-OF-GENOME-SCALE-METABOLIC-MODEL), a genome-scale metabolic model of Hypericibacter adhaerens. It holds 33 reactions and 1 gene.

1. Butanoate:CoA ligase (AMP-forming) (rxn00873_c0), EC 6.2.1.3
   ATP + CoA + Butyrate => PPi + H+ + AMP + Butyryl-CoA  (cytosol)
   Genes: NZ_CP042582_1_3287269_3285674

2. Palmitate:CoA ligase (AMP-forming) (rxn00947_c0), EC 6.2.1.3
   ATP + CoA + Palmitate => PPi + H+ + AMP + Palmitoyl-CoA  (cytosol)
   Genes: NZ_CP042582_1_3287269_3285674

3. FACOAL140(ISO) (rxn05247_c0), EC 6.2.1.3
   ATP + CoA + fa1 => PPi + AMP + fa1coa  (cytosol)
   Genes: NZ_CP042582_1_3287269_3285674

4. FACOAL150(anteiso) (rxn05248_c0), EC 6.2.1.3
   ATP + CoA + fa4 => PPi + AMP + fa4coa  (cytosol)
   Genes: NZ_CP042582_1_3287269_3285674

5. FACOAL150(ISO) (rxn05249_c0), EC 6.2.1.3
   ATP + CoA + fa3 => PPi + AMP + fa3coa  (cytosol)
   Genes: NZ_CP042582_1_3287269_3285674

6. FACOAL160(ISO) (rxn05250_c0), EC 6.2.1.3
   ATP + CoA + fa6 => PPi + AMP + fa6coa  (cytosol)
   Genes: NZ_CP042582_1_3287269_3285674

7. FACOAL170(anteiso) (rxn05251_c0), EC 6.2.1.3
   ATP + CoA + fa12 => PPi + AMP + fa12coa  (cytosol)
   Genes: NZ_CP042582_1_3287269_3285674

8. FACOAL170(ISO) (rxn05252_c0), EC 6.2.1.3
   ATP + CoA + fa11 => PPi + AMP + fa11coa  (cytosol)
   Genes: NZ_CP042582_1_3287269_3285674

9. acyl-coenzyme A ligase (rxn05736_c0), EC 6.2.1.3
   ATP + CoA + Myristic acid => PPi + H+ + AMP + Myristoyl-CoA  (cytosol)
   Genes: NZ_CP042582_1_3287269_3285674

10. fatty-acid-CoA ligase (decanoate transport via vectoral Co-A coupling) (rxn08448_c0), EC 6.2.1.3
   ATP [cytosol] + CoA [cytosol] + H+ [extracellular space] + Decanoate [extracellular space] => PPi [cytosol] + 2 H+ [cytosol] + AMP [cytosol] + Decanoyl-CoA [cytosol]
   Genes: NZ_CP042582_1_3287269_3285674

11. fatty-acid-CoA ligase (dodecanoate transport via vectoral Co-A coupling) (rxn08449_c0), EC 6.2.1.3
   ATP [cytosol] + CoA [cytosol] + H+ [extracellular space] + ddca [extracellular space] => PPi [cytosol] + 2 H+ [cytosol] + AMP [cytosol] + Lauroyl-CoA [cytosol]
   Genes: NZ_CP042582_1_3287269_3285674

12. fatty-acid-CoA ligase (tetradecanoate transport via vectoral Co-A coupling) (rxn08450_c0), EC 6.2.1.3
   ATP [cytosol] + CoA [cytosol] + H+ [extracellular space] + Myristic acid [extracellular space] => PPi [cytosol] + 2 H+ [cytosol] + AMP [cytosol] + Myristoyl-CoA [cytosol]
   Genes: NZ_CP042582_1_3287269_3285674

13. fatty-acid-CoA ligase (tetradecenoate transport via vectoral Co-A coupling) (rxn08451_c0), EC 6.2.1.3
   ATP [cytosol] + CoA [cytosol] + H+ [extracellular space] + tetradecenoate [extracellular space] => PPi [cytosol] + H+ [cytosol] + AMP [cytosol] + Tetradecenoyl-CoA [cytosol]
   Genes: NZ_CP042582_1_3287269_3285674

14. fatty-acid-CoA ligase (hexadecanoate transport via vectoral Co-A coupling) (rxn08452_c0), EC 6.2.1.3
   ATP [cytosol] + CoA [cytosol] + H+ [extracellular space] + Palmitate [extracellular space] => PPi [cytosol] + 2 H+ [cytosol] + AMP [cytosol] + Palmitoyl-CoA [cytosol]
   Genes: NZ_CP042582_1_3287269_3285674

15. fatty-acid-CoA ligase (hexadecenoate transport via vectoral Co-A coupling) (rxn08453_c0), EC 6.2.1.3
   ATP [cytosol] + CoA [cytosol] + H+ [extracellular space] + hexadecenoate [extracellular space] => PPi [cytosol] + H+ [cytosol] + AMP [cytosol] + Hexadecenoyl-CoA [cytosol]
   Genes: NZ_CP042582_1_3287269_3285674

16. fatty-acid-CoA ligase (octadecanoate transport via vectoral Co-A coupling) (rxn08454_c0), EC 6.2.1.3
   ATP [cytosol] + CoA [cytosol] + H+ [extracellular space] + ocdca [extracellular space] => PPi [cytosol] + 2 H+ [cytosol] + AMP [cytosol] + strcoa [cytosol]
   Genes: NZ_CP042582_1_3287269_3285674

17. fatty-acid-CoA ligase (octadecenoate transport via vectoral Co-A coupling) (rxn08455_c0), EC 6.2.1.3
   ATP [cytosol] + CoA [cytosol] + H+ [extracellular space] + octadecenoate [extracellular space] => PPi [cytosol] + H+ [cytosol] + AMP [cytosol] + Octadecenoyl-CoA [cytosol]
   Genes: NZ_CP042582_1_3287269_3285674

18. fatty-acid-CoA ligase (hexanoate transport via vectoral Co-A coupling) (rxn08456_c0), EC 6.2.1.3
   ATP [cytosol] + CoA [cytosol] + H+ [extracellular space] + Hexanoate [extracellular space] => PPi [cytosol] + 2 H+ [cytosol] + AMP [cytosol] + Hexanoyl-CoA [cytosol]
   Genes: NZ_CP042582_1_3287269_3285674

19. fatty-acid-CoA ligase (octanoate transport via vectoral Co-A coupling) (rxn08457_c0), EC 6.2.1.3
   ATP [cytosol] + CoA [cytosol] + H+ [extracellular space] + octanoate [extracellular space] => PPi [cytosol] + 2 H+ [cytosol] + AMP [cytosol] + Octanoyl-CoA [cytosol]
   Genes: NZ_CP042582_1_3287269_3285674

20. octanoyl-CoA ligase (rxn09444_c0), EC 6.2.1.3
   ATP + CoA + octanoate => PPi + H+ + AMP + Octanoyl-CoA  (cytosol)
   Genes: NZ_CP042582_1_3287269_3285674

21. fatty-acid--CoA ligase (octadecynoate) (rxn09447_c0), EC 6.2.1.3
   ATP + CoA + octadecynoate => PPi + AMP + Octadecynoyl-CoA  (cytosol)
   Genes: NZ_CP042582_1_3287269_3285674

22. acyl-coenzyme A ligase (rxn09449_c0), EC 6.2.1.3
   ATP + CoA + ocdca => PPi + H+ + AMP + strcoa  (cytosol)
   Genes: NZ_CP042582_1_3287269_3285674

23. acyl-coenzyme A ligase (rxn09452_c0), EC 6.2.1.3
   ATP + CoA + ddca => PPi + H+ + AMP + Lauroyl-CoA  (cytosol)
   Genes: NZ_CP042582_1_3287269_3285674

24. fatty-acid--CoA ligase (decanoate), peroxisomal (rxn09453_c0), EC 6.2.1.3
   ATP + CoA + Decanoate => PPi + H+ + AMP + Decanoyl-CoA  (cytosol)
   Genes: NZ_CP042582_1_3287269_3285674

25. fatty-acid--CoA ligase (Iso-C16:1) (rxn10019_c0), EC 6.2.1.3
   ATP + CoA + Fatty acid (Iso-C16:1) <=> PPi + H+ + AMP + Iso-C16:1 CoA  (cytosol)
   Genes: NZ_CP042582_1_3287269_3285674

26. fatty-acid--CoA ligase (anteiso-C17:1) (rxn10020_c0), EC 6.2.1.3
   ATP + CoA + Fatty acid (Anteiso-C17:1) <=> PPi + H+ + AMP + Anteiso-C17:1 CoA  (cytosol)
   Genes: NZ_CP042582_1_3287269_3285674

27. fatty-acid--CoA ligase (Iso-C17:1) (rxn10021_c0), EC 6.2.1.3
   ATP + CoA + Fatty acid (Iso-C17:1) <=> PPi + H+ + AMP + Iso-C17:1 CoA  (cytosol)
   Genes: NZ_CP042582_1_3287269_3285674

28. fatty-acid--CoA ligase (Iso-C14:0) (rxn10404_c0), EC 6.2.1.3
   ATP + CoA + fa1 => PPi + AMP + Iso-C14:0 CoA  (cytosol)
   Genes: NZ_CP042582_1_3287269_3285674

29. fatty-acid--CoA ligase (anteiso-C15:0) (rxn10405_c0), EC 6.2.1.3
   ATP + CoA + fa4 => PPi + AMP + Anteiso-C15:0 CoA  (cytosol)
   Genes: NZ_CP042582_1_3287269_3285674

30. fatty-acid--CoA ligase (Iso-C15:0) (rxn10406_c0), EC 6.2.1.3
   ATP + CoA + fa3 => PPi + AMP + Iso-C15:0 CoA  (cytosol)
   Genes: NZ_CP042582_1_3287269_3285674

31. fatty-acid--CoA ligase (Iso-C16:0) (rxn10407_c0), EC 6.2.1.3
   ATP + CoA + fa6 => PPi + AMP + Iso-C16:0 CoA  (cytosol)
   Genes: NZ_CP042582_1_3287269_3285674

32. fatty-acid--CoA ligase (Iso-C17:0) (rxn10409_c0), EC 6.2.1.3
   ATP + CoA + fa11 => PPi + AMP + Iso-C17:0 CoA  (cytosol)
   Genes: NZ_CP042582_1_3287269_3285674

33. acyl coa transferase (c18:1(c9)) (rxn12282_c0), EC 6.2.1.3
   ATP + CoA + Oleate => PPi + H+ + AMP + cis-octadec-9-enoyl-coa  (cytosol)
   Genes: NZ_CP042582_1_3287269_3285674